Citric Acid Cycle in Methylophaga nitratireducenticrescens JAM1
Subsystem of EMBL GEMs Methylophaga nitratireducenticrescens JAM1, a genome-scale metabolic model of Methylophaga nitratireducenticrescens JAM1. It holds 8 reactions and 8 genes.
The model file names no subsystems; reactions are grouped by the subsystem or pathway that their identifiers have in BiGG, VMH, KEGG or MetaCyc, so a group may be only a fragment of its pathway.

- Fumarate + H2O <=> L-Malate in the cytosol. Fumarase (EC 4.2.1.2), encoded by WP_014706948.1 or WP_014707433.1.
- L-Malate + Nicotinamide adenine dinucleotide <=> H+ + Nicotinamide adenine dinucleotide - reduced + Oxaloacetate in the cytosol. Malate dehydrogenase (EC 1.1.1.37), encoded by WP_014705334.1.
- Acetyl-CoA + H2O + Oxaloacetate => Citrate + Coenzyme A + H+ in the cytosol. Citrate synthase (EC 2.3.3.3), encoded by WP_014707966.1.
- Citrate <=> Isocitrate in the cytosol. Aconitase (EC 4.2.1.3), encoded by WP_014707257.1.
- Cis-Aconitate + H2O <=> Isocitrate in the cytosol. Aconitase (half-reaction B, Isocitrate hydro-lyase) (EC 4.2.1.3), encoded by WP_014707257.1.
- Isocitrate + Nicotinamide adenine dinucleotide phosphate <=> 2-Oxoglutarate + CO2 + Nicotinamide adenine dinucleotide phosphate - reduced in the cytosol. Isocitrate dehydrogenase (NADP) (EC 1.1.1.42), encoded by WP_014705499.1.
- Citrate <=> Cis-Aconitate + H2O in the cytosol. Aconitase (half-reaction A, Citrate hydro-lyase) (EC 4.2.1.3), encoded by WP_014707257.1.
- ATP + Coenzyme A + Succinate <=> ADP + Phosphate + Succinyl-CoA in the cytosol. Succinyl-CoA synthetase (ADP-forming) (EC 6.2.1.5), encoded by WP_014706554.1 and WP_014706555.1.